Pathway: Folate biosynthesis - Phalacrocorax aristotelis (European shag)
KEGG pathway parx00790
Organism: Phalacrocorax aristotelis (European shag) (Eukaryotes > Animals > Birds > other Neoaves)
Projected from a reference pathway through KEGG orthologs, so not all of it need apply to this organism.
Only part of this genome's gene assignments is listed here.
Class: Metabolism > Metabolism of cofactors and vitamins

## Tetrahydrobiopterin biosynthesis, GTP => BH4 (module M00842, complete in this genome)
1) GTP => Formamidopyrimidine nucleoside triphosphate. GTP + H2O <=> Formamidopyrimidine nucleoside triphosphate (R00428, EC 3.5.4.16). Catalysed by GTP cyclohydrolase IA: GCH1 (142062182).
2) Formamidopyrimidine nucleoside triphosphate => 2,5-Diaminopyrimidine nucleoside triphosphate. Formamidopyrimidine nucleoside triphosphate + H2O <=> 2,5-Diaminopyrimidine nucleoside triphosphate + Formate (R05046, EC 3.5.4.16). Catalysed by GTP cyclohydrolase IA: GCH1.
3) 2,5-Diaminopyrimidine nucleoside triphosphate <=> 2,5-Diamino-6-(5'-triphosphoryl-3',4'-trihydroxy-2'-oxopentyl)-amino-4-oxopyrimidine (R05048, EC 3.5.4.16). Catalysed by GTP cyclohydrolase IA: GCH1.
4) 2,5-Diamino-6-(5'-triphosphoryl-3',4'-trihydroxy-2'-oxopentyl)-amino-4-oxopyrimidine => 7,8-Dihydroneopterin 3'-triphosphate. 7,8-Dihydroneopterin 3'-triphosphate + H2O <=> 2,5-Diamino-6-(5'-triphosphoryl-3',4'-trihydroxy-2'-oxopentyl)-amino-4-oxopyrimidine (R04639, EC 3.5.4.16). Catalysed by GTP cyclohydrolase IA: GCH1.
5) 7,8-Dihydroneopterin 3'-triphosphate => 6-Pyruvoyltetrahydropterin. 7,8-Dihydroneopterin 3'-triphosphate <=> 6-Pyruvoyltetrahydropterin + Triphosphate (R04286, EC 4.2.3.12). Catalysed by 6-pyruvoyltetrahydropterin/6-carboxytetrahydropterin synthase: PTS (142067579).
6) 6-Pyruvoyltetrahydropterin => Tetrahydrobiopterin. Tetrahydrobiopterin + 2 NADP+ <=> 6-Pyruvoyltetrahydropterin + 2 NADPH + 2 H+ (R08208, EC 1.1.1.153). Catalysed by sepiapterin reductase: SPR (142056805).

## Molybdenum cofactor biosynthesis, GTP => molybdenum cofactor (module M00880, partly present)
1) GTP => (8S)-3',8-Cyclo-7,8-dihydroguanosine 5'-triphosphate. Reaction R09394.
2) (8S)-3',8-Cyclo-7,8-dihydroguanosine 5'-triphosphate => Precursor Z. Reaction R11372.
3) Precursor Z => Molybdopterin. Precursor Z + 2 Thiocarboxy-[sulfur-carrier protein] <=> Molybdopterin + 2 Sulfur-carrier protein (R09395, EC 2.8.1.12). Catalysed by molybdopterin synthase catalytic subunit: 142050050.
4) Molybdopterin => Adenylated molybdopterin. ATP + Molybdopterin <=> Diphosphate + Adenylated molybdopterin (R09726, EC 2.7.7.75). Catalysed by gephyrin: GPHN (142061762).
5) Adenylated molybdopterin => Molybdoenzyme molybdenum cofactor. Adenylated molybdopterin + Molybdate <=> Molybdoenzyme molybdenum cofactor + AMP + H2O (R09735, EC 2.10.1.1). Catalysed by gephyrin: GPHN.

## Further reactions
* Dihydropteroate => Dihydrofolate. ATP + Dihydropteroate + L-Glutamate <=> ADP + Orthophosphate + Dihydrofolate (R02237, EC 6.3.2.17). Catalysed by folylpolyglutamate synthase: FPGS (142065676).
* Dihydrofolate <=> Tetrahydrofolate. Tetrahydrofolate + NAD+ <=> Dihydrofolate + NADH + H+ (R00936, EC 1.5.1.3). Catalysed by dihydrofolate reductase: DHFR (142050661).
* Dihydrofolate <=> Tetrahydrofolate. Tetrahydrofolate + NADP+ <=> Dihydrofolate + NADPH + H+ (R00939, EC 1.5.1.3). Catalysed by dihydrofolate reductase: DHFR.
* 7,8-Dihydroneopterin 3'-triphosphate => 6-Carboxy-5,6,7,8-tetrahydropterin. 7,8-Dihydroneopterin 3'-triphosphate + H2O <=> 6-Carboxy-5,6,7,8-tetrahydropterin + Acetaldehyde + Triphosphate (R09959, EC 4.1.2.50). Catalysed by 6-pyruvoyltetrahydropterin/6-carboxytetrahydropterin synthase: PTS.
* Dihydrofolate <=> Folate. Dihydrofolate + NAD+ <=> Folate + NADH + H+ (R02235, EC 1.5.1.3). Catalysed by dihydrofolate reductase: DHFR.
* Folate => Tetrahydrofolate. Tetrahydrofolate + 2 NAD+ <=> Folate + 2 NADH + 2 H+ (R00937, EC 1.5.1.3). Catalysed by dihydrofolate reductase: DHFR.
* Tetrahydrofolate <=> THF-L-glutamate. ATP + Tetrahydrofolate + L-Glutamate <=> ADP + Orthophosphate + THF-L-glutamate (R00942, EC 6.3.2.17). Catalysed by folylpolyglutamate synthase: FPGS.
* Folate => Tetrahydrofolate. Tetrahydrofolate + 2 NADP+ <=> Folate + 2 NADPH + 2 H+ (R00940, EC 1.5.1.3). Catalysed by dihydrofolate reductase: DHFR.
* Dihydrofolate <=> Folate. Dihydrofolate + NADP+ <=> Folate + NADPH + H+ (R02236, EC 1.5.1.3). Catalysed by dihydrofolate reductase: DHFR.
* 6-Pyruvoyltetrahydropterin => 6-Lactoyl-5,6,7,8-tetrahydropterin. 6-Lactoyl-5,6,7,8-tetrahydropterin + NADP+ <=> 6-Pyruvoyltetrahydropterin + NADPH + H+ (R04285, EC 1.1.1.184). Catalysed by carbonyl reductase 1: 142060248.
* 6-Lactoyl-5,6,7,8-tetrahydropterin => Tetrahydrobiopterin. Tetrahydrobiopterin + NADP+ <=> 6-Lactoyl-5,6,7,8-tetrahydropterin + NADPH + H+ (R01813, EC 1.1.1.153). Catalysed by sepiapterin reductase: SPR.
* 4a-Hydroxytetrahydrobiopterin => Dihydrobiopterin. 4a-Hydroxytetrahydrobiopterin <=> Dihydrobiopterin + H2O (R04734, EC 4.2.1.96). Catalysed by 4a-hydroxytetrahydrobiopterin dehydratase: PCBD2 (142061592), PCBD1 (142064558).
* Dihydrobiopterin <=> Tetrahydrobiopterin. Dihydrobiopterin + NADH + H+ <=> Tetrahydrobiopterin + NAD+ (R01793, EC 1.5.1.34). Catalysed by dihydropteridine reductase: QDPR (142056630).
* Tetrahydrobiopterin => 4a-Hydroxytetrahydrobiopterin. L-Tyrosine + Tetrahydrobiopterin + Oxygen <=> 3,4-Dihydroxy-L-phenylalanine + 4a-Hydroxytetrahydrobiopterin (R07212, EC 1.14.16.2). Catalysed by tyrosine 3-monooxygenase: 142055354, TH (142057810).
* Tetrahydrobiopterin => 4a-Hydroxytetrahydrobiopterin. L-Tryptophan + Tetrahydrobiopterin + Oxygen <=> 5-Hydroxy-L-tryptophan + 4a-Hydroxytetrahydrobiopterin (R07213, EC 1.14.16.4). Catalysed by tryptophan 5-monooxygenase: TPH2 (142051582), TPH1 (142057841).
* Dihydrobiopterin <=> Tetrahydrobiopterin. Dihydrobiopterin + NADPH + H+ <=> Tetrahydrobiopterin + NADP+ (R01794, EC 1.5.1.34). Catalysed by dihydropteridine reductase: QDPR.
* 7,8-Dihydrobiopterin => Tetrahydrobiopterin. Tetrahydrobiopterin + NADP+ <=> 7,8-Dihydrobiopterin + NADPH + H+ (R11765, EC 1.5.1.3). Catalysed by dihydrofolate reductase: DHFR.
* Sepiapterin => 7,8-Dihydrobiopterin. 7,8-Dihydrobiopterin + NADP+ <=> Sepiapterin + NADPH + H+ (R02975, EC 1.1.1.153, 1.1.1.184). Catalysed by sepiapterin reductase: SPR; carbonyl reductase 1: 142060248.
* 6-Pyruvoyltetrahydropterin => 6-(1'-Hydroxy-2'-oxopropyl)-tetrahydropterin. 6-(1'-Hydroxy-2'-oxopropyl)-tetrahydropterin + NADP+ <=> 6-Pyruvoyltetrahydropterin + NADPH + H+ (R11763, EC 1.1.1.153). Catalysed by sepiapterin reductase: SPR.
* Molybdoenzyme molybdenum cofactor => Thio-molybdenum cofactor. Molybdoenzyme molybdenum cofactor + L-Cysteine + Reduced acceptor + H+ <=> Thio-molybdenum cofactor + L-Alanine + H2O + Acceptor (R11583, EC 2.8.1.9). Catalysed by molybdenum cofactor sulfurtransferase: MOCOS (142053174).
* THF-polyglutamate <=> THF-polyglutamate. ATP + THF-polyglutamate(n) + L-Glutamate <=> ADP + Orthophosphate + THF-polyglutamate(n+1) (R04241, EC 6.3.2.17). Catalysed by folylpolyglutamate synthase: FPGS.
* THF-polyglutamate => Tetrahydrofolate. THF-polyglutamate + (n-1) H2O <=> Tetrahydrofolate + (n-1) L-Glutamate (R04242, EC 3.4.19.9). Catalysed by gamma-glutamyl hydrolase: GGH (142053443).

## Modules complete in this genome
* Tetrahydrobiopterin biosynthesis, GTP => BH4 (M00842)
